IMP biosynthesis via de novo pathway in Kyrpidia spormannii

Class: Purine metabolism. Proteins placed by automatic annotation (unreviewed entries).

Sub-pathway: 5-amino-1-(5-phospho-D-ribosyl)imidazole from N(2)-formyl-N(1)-(5-phospho-D-ribosyl)glycinamide
Step 1 of 2: phosphoribosylformylglycinamidine synthase (EC 6.3.5.3). Genes: purL (CVV65_01385, A0A2K8N2N8), purS (COOX1_0315, A0A2K8N2S5)
  N(2)-formyl-N(1)-(5-phospho-beta-D-ribosyl)glycinamide + L-glutamine + ATP + H2O = 2-formamido-N(1)-(5-O-phospho-beta-D-ribosyl)acetamidine + L-glutamate + ADP + phosphate + H(+) [RHEA:17129]
Step 1 of 2: phosphoribosylformylglycinamidine synthase (EC 6.3.5.3); glutaminase (EC 3.5.1.2). Genes: purQ (CVV65_01380, A0A2K8N4H1)
  N(2)-formyl-N(1)-(5-phospho-beta-D-ribosyl)glycinamide + L-glutamine + ATP + H2O = 2-formamido-N(1)-(5-O-phospho-beta-D-ribosyl)acetamidine + L-glutamate + ADP + phosphate + H(+) [RHEA:17129]
  L-glutamine + H2O = L-glutamate + NH4(+) [RHEA:15889]
Step 2 of 2: phosphoribosylformylglycinamidine cyclo-ligase (EC 6.3.3.1). Genes: purM (CVV65_01395, A0A2K8N2Q4)
  2-formamido-N(1)-(5-O-phospho-beta-D-ribosyl)acetamidine + ATP = 5-amino-1-(5-phospho-beta-D-ribosyl)imidazole + ADP + phosphate + H(+) [RHEA:23032]

Sub-pathway: 5-amino-1-(5-phospho-D-ribosyl)imidazole-4-carboxylate from 5-amino-1-(5-phospho-D-ribosyl)imidazole (N5-CAIR route)
Step 2 of 2: 5-(carboxyamino)imidazole ribonucleotide mutase (EC 5.4.99.18). Genes: purE (CVV65_01360, A0A2K8N2P1)
  5-carboxyamino-1-(5-phospho-D-ribosyl)imidazole + H(+) = 5-amino-1-(5-phospho-D-ribosyl)imidazole-4-carboxylate [RHEA:13193]

Sub-pathway: 5-amino-1-(5-phospho-D-ribosyl)imidazole-4-carboxamide from 5-amino-1-(5-phospho-D-ribosyl)imidazole-4-carboxylate
Step 1 of 2: phosphoribosylaminoimidazolesuccinocarboxamide synthase (EC 6.3.2.6). Genes: purC (CVV65_01370, A0A2K8NAL8)
  5-amino-1-(5-phospho-D-ribosyl)imidazole-4-carboxylate + L-aspartate + ATP = (2S)-2-[5-amino-1-(5-phospho-beta-D-ribosyl)imidazole-4-carboxamido]succinate + ADP + phosphate + 2 H(+) [RHEA:22628]
Step 2 of 2: adenylosuccinate lyase (EC 4.3.2.2). Genes: CVV65_01365 (A0A2K8N3J8)
  N(6)-(1,2-dicarboxyethyl)-AMP = fumarate + AMP [RHEA:16853]
  (2S)-2-[5-amino-1-(5-phospho-beta-D-ribosyl)imidazole-4-carboxamido]succinate = 5-amino-1-(5-phospho-beta-D-ribosyl)imidazole-4-carboxamide + fumarate [RHEA:23920]

Sub-pathway: IMP from 5-formamido-1-(5-phospho-D-ribosyl)imidazole-4-carboxamide
Step 1 of 1: IMP cyclohydrolase (EC 3.5.4.10); phosphoribosylaminoimidazolecarboxamide formyltransferase (EC 2.1.2.3). Genes: purH (CVV65_01405, A0A2K8N5F3)
  IMP + H2O = 5-formamido-1-(5-phospho-D-ribosyl)imidazole-4-carboxamide [RHEA:18445]
  (6R)-10-formyltetrahydrofolate + 5-amino-1-(5-phospho-beta-D-ribosyl)imidazole-4-carboxamide = 5-formamido-1-(5-phospho-D-ribosyl)imidazole-4-carboxamide + (6S)-5,6,7,8-tetrahydrofolate [RHEA:22192]

Sub-pathway: N(1)-(5-phospho-D-ribosyl)glycinamide from 5-phospho-alpha-D-ribose 1-diphosphate
Step 1 of 2: amidophosphoribosyltransferase (EC 2.4.2.14). Genes: purF (CVV65_01390, A0A2K8NAK7)
  5-phospho-beta-D-ribosylamine + L-glutamate + diphosphate = 5-phospho-alpha-D-ribose 1-diphosphate + L-glutamine + H2O [RHEA:14905]
Step 2 of 2: phosphoribosylamine--glycine ligase (EC 6.3.4.13). Genes: purD (CVV65_01410, A0A2K8N2N6)
  5-phospho-beta-D-ribosylamine + glycine + ATP = N(1)-(5-phospho-beta-D-ribosyl)glycinamide + ADP + phosphate + H(+) [RHEA:17453]

Sub-pathway: formate from 10-formyl-5,6,7,8-tetrahydrofolate
Step 1 of 1: formyltetrahydrofolate deformylase (EC 3.5.1.10). Genes: purU (CVV65_02950, A0A2K8NAR0)
  (6R)-10-formyltetrahydrofolate + H2O = (6S)-5,6,7,8-tetrahydrofolate + formate + H(+) [RHEA:19833]
